Pathway: Pentose phosphate pathway - Janibacter melonis
KEGG pathway jme00030
Organism: Janibacter melonis (Prokaryotes > Bacteria > Actinomycetota > Janibacter)
Derived from the reference map by orthology, which does not show that the pathway is active here.
Class: Metabolism > Carbohydrate metabolism

The pentose phosphate pathway is a process of glucose turnover that produces NADPH as reducing equivalents and pentoses as essential parts of nucleotides. There are two different phases in the pathway. One is irreversible oxidative phase in which glucose-6P is converted to ribulose-5P by oxidative decarboxylation, and NADPH is generated. The other is reversible non-oxidative phase in which phosphorylated sugars are interconverted to generate xylulose-5P, ribulose-5P, and ribose-5P. Phosphoribosyl pyrophosphate (PRPP) formed from ribose-5P is an activated compound used in the biosynthesis of histidine and purine/pyrimidine nucleotides. This pathway map also shows the Entner-Doudoroff pathway where 6-P-gluconate is dehydrated and then cleaved into pyruvate and glyceraldehyde-3P.

Pentose phosphate pathway (Pentose phosphate cycle) (module M00004, complete in this genome)
(1) beta-D-Glucose 6-phosphate => D-Glucono-1,5-lactone 6-phosphate. beta-D-Glucose 6-phosphate + NADP+ <=> D-Glucono-1,5-lactone 6-phosphate + NADPH + H+ (R02736, EC 1.1.1.363, 1.1.1.49). Catalysed by glucose-6-phosphate 1-dehydrogenase: EEW87_007025. Alternatively: beta-D-Glucose 6-phosphate + NAD+ <=> D-Glucono-1,5-lactone 6-phosphate + NADH + H+ (R10907, EC 1.1.1.363, 1.1.1.388). Catalysed by glucose-6-phosphate 1-dehydrogenase: EEW87_007025; NAD+ dependent glucose-6-phosphate dehydrogenase: EEW87_000815.
(2) D-Glucono-1,5-lactone 6-phosphate => 6-Phospho-D-gluconate. D-Glucono-1,5-lactone 6-phosphate + H2O <=> 6-Phospho-D-gluconate (R02035, EC 3.1.1.31). Catalysed by 6-phosphogluconolactonase: pgl (EEW87_007015).
(3) 6-Phospho-D-gluconate => D-Ribulose 5-phosphate. 6-Phospho-D-gluconate + NADP+ <=> D-Ribulose 5-phosphate + CO2 + NADPH + H+ (R01528, EC 1.1.1.44). Catalysed by 6-phosphogluconate dehydrogenase: gnd (EEW87_015325). Alternatively: 6-Phospho-D-gluconate + NAD+ <=> D-Ribulose 5-phosphate + CO2 + NADH + H+ (R10221, EC 1.1.1.343). Catalysed by 6-phosphogluconate dehydrogenase: gnd.
(4) D-Ribulose 5-phosphate <=> D-Xylulose 5-phosphate (R01529, EC 5.1.3.1). Catalysed by ribulose-phosphate 3-epimerase: rpe (EEW87_006605).
(5) From the product of step 3: D-Ribulose 5-phosphate <=> D-Ribose 5-phosphate. D-Ribose 5-phosphate <=> D-Ribulose 5-phosphate (R01056, EC 5.3.1.6). Catalysed by ribose 5-phosphate isomerase B: EEW87_004995.
(6) D-Ribose 5-phosphate + D-Xylulose 5-phosphate <=> Sedoheptulose 7-phosphate + D-Glyceraldehyde 3-phosphate. Sedoheptulose 7-phosphate + D-Glyceraldehyde 3-phosphate <=> D-Ribose 5-phosphate + D-Xylulose 5-phosphate (R01641, EC 2.2.1.1). Catalysed by transketolase: EEW87_007040.
(7) Sedoheptulose 7-phosphate + D-Glyceraldehyde 3-phosphate <=> D-Erythrose 4-phosphate + D-Fructose 6-phosphate (R08575, EC 2.2.1.2). Catalysed by transaldolase: tal (EEW87_007035).
(8) D-Erythrose 4-phosphate + D-Xylulose 5-phosphate <=> D-Fructose 6-phosphate + D-Glyceraldehyde 3-phosphate. D-Fructose 6-phosphate + D-Glyceraldehyde 3-phosphate <=> D-Erythrose 4-phosphate + D-Xylulose 5-phosphate (R01067, EC 2.2.1.1). Catalysed by transketolase: EEW87_007040.
(9) D-Fructose 6-phosphate <=> alpha-D-Glucose 6-phosphate. alpha-D-Glucose 6-phosphate <=> D-Fructose 6-phosphate (R13199, EC 5.3.1.9). Catalysed by glucose-6-phosphate isomerase: EEW87_007030.
(10) alpha-D-Glucose 6-phosphate <=> beta-D-Glucose 6-phosphate (R02739, EC 5.3.1.9). Catalysed by glucose-6-phosphate isomerase: EEW87_007030.

Further reactions
- D-Fructose 1,6-bisphosphate <=> D-Glyceraldehyde 3-phosphate. D-Fructose 1,6-bisphosphate <=> Glycerone phosphate + D-Glyceraldehyde 3-phosphate (R01068, EC 4.1.2.13). Catalysed by fructose-bisphosphate aldolase, class II: EEW87_000415, fbaA (EEW87_014010).
- D-Ribose 5-phosphate <=> 5-Phospho-alpha-D-ribose 1-diphosphate. ATP + D-Ribose 5-phosphate <=> AMP + 5-Phospho-alpha-D-ribose 1-diphosphate (R01049, EC 2.7.6.1). Catalysed by ribose-phosphate pyrophosphokinase: EEW87_003025, prs (EEW87_007370).
- D-Fructose 6-phosphate <=> D-Fructose 1,6-bisphosphate. Diphosphate + D-Fructose 6-phosphate <=> Orthophosphate + D-Fructose 1,6-bisphosphate (R00764, EC 2.7.1.90). Catalysed by diphosphate-dependent phosphofructokinase: EEW87_002200.
- D-Fructose 1,6-bisphosphate => D-Fructose 6-phosphate. D-Fructose 1,6-bisphosphate + H2O <=> D-Fructose 6-phosphate + Orthophosphate (R00762, EC 3.1.3.11). Catalysed by fructose-1,6-bisphosphatase II: glpX (EEW87_011625).
- alpha-D-Glucose 6-phosphate <=> beta-D-Fructose 6-phosphate (R02740, EC 5.3.1.9). Catalysed by glucose-6-phosphate isomerase: EEW87_007030.
- D-Gluconic acid => 6-Phospho-D-gluconate. ATP + D-Gluconic acid <=> ADP + 6-Phospho-D-gluconate (R01737, EC 2.7.1.12). Catalysed by gluconokinase: EEW87_002785.
- alpha-D-Ribose 1-phosphate <=> D-Ribose 5-phosphate (R01057, EC 5.4.2.2). Catalysed by phosphoglucomutase: EEW87_001150.
- beta-D-Glucose <=> D-Glucono-1,5-lactone. beta-D-Glucose + NAD+ <=> D-Glucono-1,5-lactone + NADH + H+ (R01520, EC 1.1.1.47). Catalysed by glucose 1-dehydrogenase: EEW87_005655.
- beta-D-Glucose <=> D-Glucono-1,5-lactone. beta-D-Glucose + NADP+ <=> D-Glucono-1,5-lactone + NADPH + H+ (R01521, EC 1.1.1.47). Catalysed by glucose 1-dehydrogenase: EEW87_005655.
- 2-Deoxy-D-ribose 5-phosphate <=> D-Glyceraldehyde 3-phosphate. 2-Deoxy-D-ribose 5-phosphate <=> D-Glyceraldehyde 3-phosphate + Acetaldehyde (R01066, EC 4.1.2.4). Catalysed by deoxyribose-phosphate aldolase: deoC (EEW87_003665).

Modules complete in this genome
- Pentose phosphate pathway (Pentose phosphate cycle) (M00004)
- PRPP biosynthesis, ribose-5P => PRPP (M00005)
- Pentose phosphate pathway, oxidative phase, glucose-6P => ribulose-5P (M00006)
- Pentose phosphate pathway, non-oxidative phase, fructose-6P => ribose-5P (M00007)
